# Vesicle trafficking > post-Golgi trafficking > clathrin coated vesicle (CCV) machinery > CCV plasma membrane detachment

Organism: Asparagus officinalis
Source: MapMan bin assignment (PLAZA 5.0)

Vesicle trafficking > post-Golgi trafficking > clathrin coated vesicle (CCV) machinery > CCV plasma membrane detachment > dynamin (DRP2) (3):
- evm.TU.AsparagusV1_01.179.V1.1
- evm.TU.AsparagusV1_05.3169.V1.1
- evm.TU.AsparagusV1_08.763.V1.1

Identifier: 22.3.1.9
Parent bin: Vesicle trafficking > post-Golgi trafficking > clathrin coated vesicle (CCV) machinery
Child terms with annotated genes: Vesicle trafficking > post-Golgi trafficking > clathrin coated vesicle (CCV) machinery > CCV plasma membrane detachment > dynamin (DRP2) (3)
